Organism: Haematococcus lacustris. Proteins placed by automatic annotation (unreviewed entries).

Other members. Genes: A0A2K9RG53, HaLaN_08200 (A0A699YZS4)

Pathway: nitrogen metabolism (energy metabolism) in Haematococcus lacustris.
